NAD(+) biosynthesis in Desulfomicrobium baculatum DSM 4028

Class: Cofactor biosynthesis. Proteins placed by automatic annotation (unreviewed entries).

Sub-pathway: deamido-NAD(+) from nicotinate D-ribonucleotide
Step 1 of 1: nicotinate-nucleotide adenylyltransferase (EC 2.7.7.18). Genes: nadD (Dbac_1502, C7LTX2)
  nicotinate beta-D-ribonucleotide + ATP + H(+) = deamido-NAD(+) + diphosphate [RHEA:22860]

Sub-pathway: NAD(+) from deamido-NAD(+) (ammonia route)
Step 1 of 1: NAD(+) synthase (EC 6.3.1.5). Genes: Dbac_0678 (C7LN31)
  deamido-NAD(+) + NH4(+) + ATP = AMP + diphosphate + NAD(+) + H(+) [RHEA:21188]

Sub-pathway: iminoaspartate from L-aspartate (oxidase route)
Step 1 of 1: L-aspartate oxidase (EC 1.4.3.16). Genes: Dbac_0686 (C7LN39)
  L-aspartate + O2 = iminosuccinate + H2O2 [RHEA:25876]

Not placed at a step:
Other members. Genes: Dbac_0687 (C7LN40), Dbac_0688 (C7LN41)
